Organism: Davidia involucrata
Source: MapMan bin assignment (PLAZA 5.0)

Genes assigned to this bin (5):
Dinv04803, Dinv05368, Dinv05146, Dinv16199, Dinv05888

MapMan bin: Carbohydrate metabolism > oxidative pentose phosphate pathway > non-oxidative phase > ribose 5-phosphate isomerase
Identifier: 3.9.2.1
Parent bin: Carbohydrate metabolism > oxidative pentose phosphate pathway > non-oxidative phase
